Organism: Homo sapiens

Components:
- ADGRF1 (Adhesion G protein-coupled receptor F1, UniProt Q5T601)
- LYPD1 (Ly6/PLAUR domain-containing protein 1, UniProt Q8N2G4)

hu.MAP: huMAP3_03165.1
Evidence: machine learning method evidence used in automatic assertion (ECO:0008004)

Complex: Predicted complex ADGRF1-LYPD1
Complex Portal accession: CPX-11612